Propanoate metabolism - Methylocella tundrae
KEGG pathway mtun00640
Organism: Methylocella tundrae (Prokaryotes > Bacteria > Alphaproteobacteria > Methylocella)
The steps and any description are KEGG's general ones. This genome's genes are matched to them by orthology.
Class: Metabolism > Carbohydrate metabolism

[Propanoyl-CoA metabolism, propanoyl-CoA => succinyl-CoA (module M00741, complete in this genome)]
1. Propanoyl-CoA => (S)-Methylmalonyl-CoA. ATP + Propanoyl-CoA + HCO3- <=> ADP + Orthophosphate + (S)-Methylmalonyl-CoA (R01859, EC 6.4.1.3). Catalysed by propionyl-CoA carboxylase alpha subunit: MTUNDRAET4_0006.1; propionyl-CoA carboxylase beta subunit: pccB (MTUNDRAET4_0005.1).
2. (S)-Methylmalonyl-CoA <=> (R)-Methylmalonyl-CoA. (R)-Methylmalonyl-CoA <=> (S)-Methylmalonyl-CoA (R02765, EC 5.1.99.1). Catalysed by methylmalonyl-CoA/ethylmalonyl-CoA epimerase: MTUNDRAET4_0011.1.
3. (R)-Methylmalonyl-CoA <=> Succinyl-CoA (R00833, EC 5.4.99.2). Catalysed by methylmalonyl-CoA mutase: MTUNDRAET4_0007.1, MTUNDRAET4_0009.1, MTUNDRAET4_0010.1.

[Further reactions]
Propenoyl-CoA <=> 3-Hydroxypropionyl-CoA. 3-Hydroxypropionyl-CoA <=> Propenoyl-CoA + H2O (R03045, EC 4.2.1.17). Catalysed by 3-hydroxyacyl-CoA dehydrogenase / enoyl-CoA hydratase / 3-hydroxybutyryl-CoA epimerase / enoyl-CoA isomerase: fadB (MTUNDRAET4_2142).
(Z)-But-2-ene-1,2,3-tricarboxylate <=> (2S,3R)-3-Hydroxybutane-1,2,3-tricarboxylate. (2S,3R)-3-Hydroxybutane-1,2,3-tricarboxylate <=> (Z)-But-2-ene-1,2,3-tricarboxylate + H2O (R04425, EC 4.2.1.99). Catalysed by aconitate hydratase A / 2-methylisocitrate dehydratase: acnA (MTUNDRAET4_1790).
(2S,3R)-3-Hydroxybutane-1,2,3-tricarboxylate <=> Succinate. (2S,3R)-3-Hydroxybutane-1,2,3-tricarboxylate <=> Pyruvate + Succinate (R00409, EC 4.1.3.30). Catalysed by isocitrate/methylisocitrate lyase: aceA (MTUNDRAET4_2959).
Propanoyl-CoA <=> Propionyladenylate. Propionyladenylate + CoA <=> AMP + Propanoyl-CoA (R00926, EC 6.2.1.1). Catalysed by acetyl-CoA synthetase: acs (MTUNDRAET4_0569), acsA (MTUNDRAET4_4240).
Propionyladenylate <=> Propanoate. ATP + Propanoate <=> Diphosphate + Propionyladenylate (R01354, EC 6.2.1.1). Catalysed by acetyl-CoA synthetase: acs, acsA.
Propanoyl phosphate <=> Propanoyl-CoA. Propanoyl-CoA + Orthophosphate <=> Propanoyl phosphate + CoA (R00921, EC 2.3.1.8). Catalysed by phosphate acetyltransferase: MTUNDRAET4_3195.
Thiamin diphosphate + 2-Oxobutanoate => 2-(alpha-Hydroxypropyl)thiamine diphosphate. 2-Oxobutanoate + Thiamin diphosphate <=> 2-(alpha-Hydroxypropyl)thiamine diphosphate + CO2 (R10996, EC 1.2.4.4). Catalysed by 2-oxoisovalerate dehydrogenase E1 component subunit alpha: MTUNDRAET4_0311.1; 2-oxoisovalerate dehydrogenase E1 component subunit beta: pdhB (MTUNDRAET4_0310.1).
2-(alpha-Hydroxypropyl)thiamine diphosphate + Enzyme N6-(lipoyl)lysine <=> Enzyme N6-(S-propyldihydrolipoyl)lysine + Thiamin diphosphate (R10997, EC 1.2.4.4). Catalysed by 2-oxoisovalerate dehydrogenase E1 component subunit alpha: MTUNDRAET4_0311.1; 2-oxoisovalerate dehydrogenase E1 component subunit beta: pdhB.
Enzyme N6-(S-propyldihydrolipoyl)lysine => Enzyme N6-(dihydrolipoyl)lysine + Propanoyl-CoA. Propanoyl-CoA + Enzyme N6-(dihydrolipoyl)lysine <=> CoA + Enzyme N6-(S-propyldihydrolipoyl)lysine (R10998, EC 2.3.1.168). Catalysed by 2-oxoisovalerate dehydrogenase E2 component (dihydrolipoyl transacylase): MTUNDRAET4_0309.1.
Enzyme N6-(dihydrolipoyl)lysine => Enzyme N6-(lipoyl)lysine. Enzyme N6-(dihydrolipoyl)lysine + NAD+ <=> Enzyme N6-(lipoyl)lysine + NADH + H+ (R07618, EC 1.8.1.4). Catalysed by dihydrolipoyl dehydrogenase: lpdA (MTUNDRAET4_1112), lpd (MTUNDRAET4_2957).
Propanoate <=> Propanoyl phosphate. ATP + Propanoate <=> ADP + Propanoyl phosphate (R01353, EC 2.7.2.1). Catalysed by acetate kinase: ackA (MTUNDRAET4_2344).
Propenoyl-CoA => Propanoyl-CoA. Propanoyl-CoA + NADP+ <=> Propenoyl-CoA + NADPH + H+ (R00919, EC 1.3.1.-). Catalysed by acrylyl-CoA reductase (NADPH): yhdH (MTUNDRAET4_3202).
Acetyl-CoA => Malonyl-CoA. ATP + Acetyl-CoA + HCO3- <=> ADP + Orthophosphate + Malonyl-CoA (R00742, EC 6.4.1.2). Catalysed by acetyl-CoA carboxylase, biotin carboxylase subunit: accC (MTUNDRAET4_4211); acetyl-CoA carboxylase carboxyl transferase subunit alpha: accA (MTUNDRAET4_0221); acetyl-CoA carboxylase carboxyl transferase subunit beta: accD (MTUNDRAET4_2147); acetyl-CoA carboxylase biotin carboxyl carrier protein: accB (MTUNDRAET4_4212).
Succinate <=> Succinyl-CoA. ATP + Succinate + CoA <=> ADP + Orthophosphate + Succinyl-CoA (R00405, EC 6.2.1.5). Catalysed by succinyl-CoA synthetase alpha subunit: sucD (MTUNDRAET4_2954); succinyl-CoA synthetase beta subunit: sucC (MTUNDRAET4_2953).

[Modules complete in this genome]
Propanoyl-CoA metabolism, propanoyl-CoA => succinyl-CoA (M00741)
